MapMan bin: Protein biosynthesis > aminoacyl-tRNA synthetase activities > alanine-tRNA ligase
Species: Aquilegia oxysepala
Database: MapMan bin assignment (PLAZA 5.0)
Identifier: 17.2.1
Parent bin: Protein biosynthesis > aminoacyl-tRNA synthetase activities

Genes assigned to this bin (2):
- Aqoxy6G01808
- Aqoxy7G03361
